Organism: Anthoceros agrestis
Source: MapMan bin assignment (PLAZA 5.0)

Genes assigned to this bin (1):
- AagrBONN_evm.TU.Sc2ySwM_369.168

MapMan bin: Protein biosynthesis > mRNA quality control > NGD No-Go Decay > DOM34-HBS1 aberrant mRNA detection complex > GTPase component HBS1/SPL33/SKI7
Identifier: 17.3.3.1.2
Parent bin: Protein biosynthesis > mRNA quality control > NGD No-Go Decay > DOM34-HBS1 aberrant mRNA detection complex
